Clusters of the STRING functional association network
Organism: Brevibacillus laterosporus DSM 25
Each line gives the genes, then the name.

C4A76_00060, C4A76_10090, GCA_000374385_02547, C4A76_01735, C4A76_24175, C4A76_06825 -> Mixed, incl. Bacterial SH3 domain homologues, and Single-species biofilm formation
ftsE, C4A76_02970, C4A76_02975, C4A76_02980, C4A76_02985 -> PDZ domain 6, and ABC transporter, lipoprotein release, LolD-like
C4A76_05800, GCA_000374385_02358, hslO, C4A76_13445, GCA_000374385_04562 -> Cellular response to heat, and Bacterial nucleoid
cls, C4A76_02660, cls-2, C4A76_21615, gpsA, plsY, der, C4A76_21595, C4A76_21590, C4A76_21585, C4A76_21575, cmk, C4A76_21565, C4A76_21430, C4A76_19110, C4A76_19105, scpB, scpA, C4A76_19085, GCA_000374385_00577, GCA_000374385_00578, GCA_000374385_00583, C4A76_09115, C4A76_09120, smc, rimO, pgsA, cinA, C4A76_17145, lplT, C4A76_10285, C4A76_10280, C4A76_10275, cls-3, C4A76_13995, C4A76_14095, C4A76_20480, C4A76_05775, C4A76_07155, C4A76_25635, C4A76_13215, uppP, C4A76_17605, psd, C4A76_05585, pssA, GCA_000374385_04599, C4A76_01035 -> Mixed, incl. Glycerophospholipid metabolism, and Acid phosphatase homologues
C4A76_21615, gpsA, plsY, der, C4A76_21595, C4A76_21590, C4A76_21585, C4A76_21575, cmk, C4A76_21565, C4A76_21430, C4A76_19110, C4A76_19105, scpB, scpA, C4A76_19085, GCA_000374385_00577, GCA_000374385_00578, smc, C4A76_13215, GCA_000374385_04599 -> Mixed, incl. Phospholipid metabolism, and Chromosome segregation
der, cmk, C4A76_21430, C4A76_19110, C4A76_19105, scpB, scpA, C4A76_19085, GCA_000374385_00577, GCA_000374385_00578, smc, C4A76_13215, GCA_000374385_04599 -> Mixed, incl. Pseudouridine synthase, RsuA/RluB/E/F, and Nucleoside recognition
der, cmk, C4A76_21430, scpB, scpA, smc, C4A76_13215 -> Mixed, incl. Pseudouridine synthase, RsuA/RluB/E/F, and Chromosome partition
gpsA, plsY, C4A76_21595, C4A76_21590, C4A76_21585, C4A76_21575 -> Mixed, incl. Phospholipid metabolism
cls, C4A76_02660, cls-2, GCA_000374385_00583, C4A76_09115, C4A76_09120, rimO, pgsA, cinA, C4A76_17145, lplT, cls-3, C4A76_13995, C4A76_14095, C4A76_20480, C4A76_05775, C4A76_07155, C4A76_25635, uppP, C4A76_17605, psd, C4A76_05585, pssA, C4A76_01035 -> Mixed, incl. Glycerolipid metabolic process, and Acid phosphatase homologues
cls, C4A76_02660, cls-2, rimO, pgsA, cinA, C4A76_17145, lplT, cls-3, C4A76_13995, C4A76_14095, C4A76_20480, C4A76_07155, uppP, C4A76_17605, psd, C4A76_05585, pssA, C4A76_01035 -> Mixed, incl. Phosphatidylglycerol metabolic process, and Acid phosphatase homologues
cls, C4A76_02660, cls-2, rimO, pgsA, cinA, C4A76_17145, lplT, cls-3, C4A76_13995, C4A76_14095, C4A76_17605, psd, pssA -> Phosphatidylglycerol metabolic process, and Glycerophospholipid metabolism
C4A76_02660, rimO, pgsA, cinA, C4A76_13995 -> CDP-diacylglycerol--glycerol-3-phosphate 3-phosphatidyltransferase, and Helix-turn-helix domain
C4A76_17145, lplT, C4A76_14095, psd, pssA -> Mixed, incl. Phosphate acyltransferases, and CDP-alcohol phosphatidyltransferase
C4A76_20480, C4A76_07155, uppP, C4A76_05585, C4A76_01035 -> Acid phosphatase homologues, and Dephosphorylation
GCA_000374385_00583, C4A76_09115, C4A76_09120, C4A76_05775, C4A76_25635 -> Lipase activity, and Lon protease (S16) C-terminal proteolytic domain
nadE, C4A76_04160, C4A76_04155, C4A76_00565, C4A76_00560, C4A76_00555, nadD, nadE-2, C4A76_07525, nadC, nadB, nadA, nadK, C4A76_15855, nadK-2, C4A76_01360, rsfS, C4A76_01370, nadD-2, yhbY, C4A76_01390, C4A76_01395, C4A76_01400, C4A76_01405, dinB-2, C4A76_01415, C4A76_01420, C4A76_01425, C4A76_01430, C4A76_01440, C4A76_06830, C4A76_20195, C4A76_20080 -> Mixed, incl. Nicotinamide nucleotide metabolic process, and Inositol monophosphatase
nadE, C4A76_04160, C4A76_04155, C4A76_00565, C4A76_00560, C4A76_00555, nadD, nadE-2, nadC, nadB, nadA, nadK, nadK-2, C4A76_06830, C4A76_20195, C4A76_20080 -> Nicotinamide nucleotide metabolic process, and Inositol monophosphatase
C4A76_04160, C4A76_04155, C4A76_00565, C4A76_00560, C4A76_00555, nadD, nadE-2, nadC, nadB, nadA, C4A76_06830 -> NAD biosynthetic process, and Nitrogen utilization
C4A76_00565, C4A76_00560, C4A76_00555, nadD, nadE-2 -> NAD biosynthetic process, and Nitrogen utilization
nadE, nadK, nadK-2, C4A76_20195, C4A76_20080 -> NAD kinase, and Inositol monophosphatase
C4A76_15855, C4A76_01360, rsfS, C4A76_01370, nadD-2, yhbY, C4A76_01390, C4A76_01395, C4A76_01400, C4A76_01405, dinB-2, C4A76_01415 -> Mixed, incl. Ribosome assembly, and NAD biosynthetic process
rsfS, C4A76_01370, nadD-2, yhbY, C4A76_01390 -> Ribosome assembly, and Ferrous iron transport protein B
C4A76_02470, C4A76_02845, C4A76_02855, vat, C4A76_03595, C4A76_03600, C4A76_03605, C4A76_03610, C4A76_03615, C4A76_03620, C4A76_03625, mtaD, rex, C4A76_03725, panD, panC, panB, C4A76_03760, bshA, bshB1, mgsA, C4A76_03785, C4A76_03790, C4A76_21530, C4A76_19230, C4A76_19195, C4A76_12920, C4A76_04465, C4A76_04185, rsmD, coaD, C4A76_04990, C4A76_04995, C4A76_05005, C4A76_14130, C4A76_08770, C4A76_08645, rfbF, rfbG, C4A76_08630, C4A76_08625, C4A76_08620, coaX, C4A76_06195, C4A76_06525, C4A76_06530, rfbD, rfbB, C4A76_06545, C4A76_06550, C4A76_06555, C4A76_06560, C4A76_18535, C4A76_18635, C4A76_08075, C4A76_08070, coaA, C4A76_19515 -> Mixed, incl. O-Antigen nucleotide sugar biosynthesis, and Pantothenate and CoA biosynthesis
C4A76_02470, C4A76_02845, C4A76_02855, vat, C4A76_03595, C4A76_03600, C4A76_03605, C4A76_03610, C4A76_03615, C4A76_03620, C4A76_03625, C4A76_19230, C4A76_19195, C4A76_04465, C4A76_04185, C4A76_04990, C4A76_04995, C4A76_05005, C4A76_14130, C4A76_08770, C4A76_08645, rfbF, rfbG, C4A76_08630, C4A76_08625, C4A76_08620, C4A76_06525, C4A76_06530, rfbD, rfbB, C4A76_06545, C4A76_06550, C4A76_06555, C4A76_06560, C4A76_18535, C4A76_19515 -> Mixed, incl. O-Antigen nucleotide sugar biosynthesis, and Glycosyltransferase subfamily 4-like, N-terminal domain
C4A76_02470, C4A76_02845, C4A76_02855, vat, C4A76_03595, C4A76_03600, C4A76_03605, C4A76_03610, C4A76_03615, C4A76_03620, C4A76_03625, C4A76_19230, C4A76_04465, C4A76_05005, C4A76_14130, C4A76_08770, C4A76_08645, rfbF, rfbG, C4A76_08630, C4A76_08625, C4A76_08620, C4A76_06525, C4A76_06530, rfbD, rfbB, C4A76_06545, C4A76_06550, C4A76_06555, C4A76_06560, C4A76_18535 -> O-Antigen nucleotide sugar biosynthesis, and Glycosyltransferase 2-like
C4A76_03595, C4A76_03600, C4A76_03605, C4A76_03610, C4A76_03615, C4A76_03620, C4A76_03625, C4A76_08645, rfbF, rfbG, C4A76_08630, C4A76_08625, C4A76_08620, C4A76_06525, C4A76_06530, rfbD, rfbB, C4A76_06545, C4A76_06550, C4A76_06555, C4A76_06560 -> O-Antigen nucleotide sugar biosynthesis, and Glycosyltransferase 2-like
C4A76_03595, C4A76_03600, C4A76_03605, C4A76_03610, C4A76_03615, C4A76_03620, C4A76_03625, C4A76_06525, C4A76_06530, rfbD, rfbB, C4A76_06545, C4A76_06550, C4A76_06555, C4A76_06560 -> Nucleotide-diphospho-sugar transferases, and Polyketide sugar unit biosynthesis
C4A76_06530, rfbD, rfbB, C4A76_06545, C4A76_06550 -> Polyketide sugar unit biosynthesis
C4A76_03595, C4A76_03600, C4A76_03605, C4A76_03610, C4A76_03615 -> Mixed, incl. UDP binding domain, and Glycosyltransferase Family 4
C4A76_08645, rfbF, rfbG, C4A76_08630, C4A76_08625 -> NAD dependent epimerase/dehydratase family, and Methyltransferase domain
C4A76_02470, C4A76_02845, C4A76_02855, vat, C4A76_19230, C4A76_04465, C4A76_05005, C4A76_14130, C4A76_08770, C4A76_18535 -> O-Antigen nucleotide sugar biosynthesis, and Gfo/Idh/MocA-like oxidoreductase, N-terminal
C4A76_02470, C4A76_02845, C4A76_02855, C4A76_19230, C4A76_05005 -> O-Antigen nucleotide sugar biosynthesis
C4A76_19195, C4A76_04185, C4A76_04990, C4A76_04995, C4A76_19515 -> Lipoteichoic acid metabolic process, and Glycosyltransferase subfamily 4-like, N-terminal domain
mtaD, rex, C4A76_03725, panD, panC, panB, C4A76_03760, bshA, bshB1, mgsA, C4A76_03785, C4A76_03790, C4A76_21530, C4A76_12920, rsmD, coaD, coaX, C4A76_06195, C4A76_18635, C4A76_08075, C4A76_08070, coaA -> Mixed, incl. Pantothenate biosynthesis, and Coenzyme A biosynthesis
mtaD, rex, C4A76_03725, panD, panC, panB, C4A76_12920, rsmD, coaD, coaX, C4A76_06195, coaA -> Pantothenate biosynthesis, and Coenzyme A biosynthesis
panD, panC, panB, C4A76_12920, C4A76_06195 -> Pantothenate biosynthesis
fabZ, C4A76_12635, birA, C4A76_04815, C4A76_12175, C4A76_12165, fabD-2, fabH, fabD-3, C4A76_09160, acpP, fabF, fabF-2, C4A76_05360, accA, accD, accB, accC, fabZ-2, fabI, fabH-2, C4A76_06205, C4A76_06220, C4A76_06225, C4A76_18435, C4A76_25975 -> Fatty acid biosynthesis
fabZ, C4A76_12635, C4A76_04815, C4A76_12175, C4A76_12165, fabD-2, fabH, fabD-3, C4A76_09160, acpP, fabF, fabF-2, fabZ-2, fabI, fabH-2, C4A76_18435, C4A76_25975 -> Fatty acid synthase activity, and KR domain
C4A76_03760, bshA, bshB1, mgsA, C4A76_03785 -> Mixed, incl. Glycosyl transferase 4-like, and RNA adenylyltransferase activity
C4A76_02775, C4A76_23085, C4A76_23080, C4A76_03670, C4A76_04645, C4A76_04420, GCA_000374385_00945, C4A76_04405, C4A76_04400, C4A76_04395, C4A76_04385, C4A76_04380, C4A76_23550, C4A76_23530, C4A76_10125, GCA_000374385_01563, C4A76_10065, GCA_000374385_01565, C4A76_10060, C4A76_10055, C4A76_10050, C4A76_09890, C4A76_05535, C4A76_05540, C4A76_05545, C4A76_05550, GCA_000374385_01938, C4A76_25830, C4A76_07220, C4A76_08860, GCA_000374385_02502, GCA_000374385_02503, GCA_000374385_02504, C4A76_07225, C4A76_25630, C4A76_22820, C4A76_06615, GCA_000374385_03701, GCA_000374385_03702, GCA_000374385_03703, C4A76_24405, GCA_000374385_03705, C4A76_06310, C4A76_06315, C4A76_03295, GCA_000374385_03967, C4A76_16680, C4A76_17700, C4A76_21070, GCA_000374385_04451, C4A76_07630, C4A76_07620, C4A76_07615, C4A76_07610, C4A76_07605 -> Mixed, incl. Helix-turn-helix XRE-family like proteins, and Cyclic nucleotide-binding domain
